Protein ubiquitination in Thraustotheca clavata

Class: Protein modification. Proteins placed by automatic annotation (unreviewed entries).

Other members. Genes: THRCLA_11891 (A0A1V9Y5N6), THRCLA_11752 (A0A1V9Y6U2), THRCLA_11410 (A0A1V9Y7U1), THRCLA_10856 (A0A1V9YEK9), THRCLA_09642 (A0A1V9YVB7), THRCLA_09396 (A0A1V9YX61), THRCLA_09098 (A0A1V9YZF9), THRCLA_08614 (A0A1V9Z431), THRCLA_07578 (A0A1V9ZCR0), THRCLA_07427 (A0A1V9ZDA7), THRCLA_05259 (A0A1V9ZWF7), THRCLA_21314 (A0A1V9ZXT1), THRCLA_03901 (A0A1W0A0L9), THRCLA_03568 (A0A1W0A1N1), THRCLA_20819 (A0A1W0A353), THRCLA_02196 (A0A1W0A5Z2), THRCLA_01303 (A0A1W0A8R5), THRCLA_01022 (A0A1W0A9I0), THRCLA_00456 (A0A1W0ABG5)
